Protein ubiquitination in Maylandia zebra

Class: Protein modification. Proteins placed by automatic annotation (unreviewed entries).

Member: non-specific serine/threonine protein kinase (EC 2.7.11.1). Genes: ENSMZEG00005009371.1 (A0A3P9BRF5), ENSMZEG00005023638.1 (A0A3P9DC35)
  L-seryl-[protein] + ATP = O-phospho-L-seryl-[protein] + ADP + H(+) [RHEA:17989]
  L-threonyl-[protein] + ATP = O-phospho-L-threonyl-[protein] + ADP + H(+) [RHEA:46608]
Member: small monomeric GTPase (EC 3.6.5.2). Genes: RAB40C (A0A3P9AZJ2), ENSMZEG00005009079.1 (A0A3P9BQ76), ENSMZEG00005012997.1 (A0A3P9C4T5)
  GTP + H2O = GDP + phosphate + H(+) [RHEA:19669]
Member: non-specific serine/threonine protein kinase (EC 2.7.11.1). Genes: ENSMZEG00005023638.1 (A0A3P9DAF2)
  L-threonyl-[protein] + ATP = O-phospho-L-threonyl-[protein] + ADP + H(+) [RHEA:46608]
  L-seryl-[protein] + ATP = O-phospho-L-seryl-[protein] + ADP + H(+) [RHEA:17989]
Other members. Genes: ENSMZEG00005000205.1 (A0A3P9AR67), ENSMZEG00005000276.1 (A0A3P9AR85), ENSMZEG00005000295.1 (A0A3P9ARK5), ENSMZEG00005000442.1 (A0A3P9AS24), ENSMZEG00005000605.1 (A0A3P9ASK1), ENSMZEG00005001097.1 (A0A3P9AUG3), ENSMZEG00005001092.1 (A0A3P9AUJ3), ENSMZEG00005001000.1 (A0A3P9AUS5), ENSMZEG00005001331.1 (A0A3P9AV94), RNF8 (A0A3P9AVA1), ENSMZEG00005001403.1 (A0A3P9AVJ0), ENSMZEG00005001586.1 (A0A3P9AW85), ENSMZEG00005001617.1 (A0A3P9AWT3), ENSMZEG00005001796.1 (A0A3P9AX55), ENSMZEG00005001958.1 (A0A3P9AXV9), ENSMZEG00005002112.1 (A0A3P9AYW4), ENSMZEG00005002363.1 (A0A3P9AZC3), ENSMZEG00005002437.1 (A0A3P9AZU9), RNF168 (A0A3P9B0B7), ENSMZEG00005002996.1 (A0A3P9B1R1), ENSMZEG00005003132.1 (A0A3P9B2J1), ENSMZEG00005003260.1 (A0A3P9B2U0), ENSMZEG00005003524.1 (A0A3P9B3R2), ENSMZEG00005003517.1 (A0A3P9B3R8), ENSMZEG00005003868.1 (A0A3P9B508), ENSMZEG00005003912.1 (A0A3P9B576), ENSMZEG00005004328.1 (A0A3P9B712), ENSMZEG00005004523.1 (A0A3P9B7I4), ENSMZEG00005004539.1 (A0A3P9B7N8), ENSMZEG00005004653.1 (A0A3P9B852), ENSMZEG00005004750.1 (A0A3P9B8H9), ENSMZEG00005004837.1 (A0A3P9B8L8), ENSMZEG00005004876.1 (A0A3P9B941), ENSMZEG00005004901.1 (A0A3P9B954), ENSMZEG00005005381.1 (A0A3P9BAQ0), ENSMZEG00005005317.1 (A0A3P9BAT8), ENSMZEG00005005399.1 (A0A3P9BAX6), ENSMZEG00005005397.1 (A0A3P9BB41), ENSMZEG00005005639.1 (A0A3P9BBT1), ENSMZEG00005005686.1 (A0A3P9BC06), ENSMZEG00005005695.1 (A0A3P9BC48), ENSMZEG00005005682.1 (A0A3P9BCD2), ENSMZEG00005005798.1 (A0A3P9BCU2), ENSMZEG00005006918.1 (A0A3P9BH84), ENSMZEG00005003486.1 (A0A3P9BHZ7), ENSMZEG00005007098.1 (A0A3P9BI17), ENSMZEG00005007096.1 (A0A3P9BI22), ENSMZEG00005007296.1 (A0A3P9BI69), ENSMZEG00005007325.1 (A0A3P9BIA3), SMURF1 (A0A3P9BID7), ENSMZEG00005007358.1 (A0A3P9BIL4), ENSMZEG00005007265.1 (A0A3P9BIQ4), ENSMZEG00005007562.1 (A0A3P9BJ66), ENSMZEG00005007582.1 (A0A3P9BJA4), ENSMZEG00005007652.1 (A0A3P9BJN2), ENSMZEG00005007614.1 (A0A3P9BK00), ENSMZEG00005007768.1 (A0A3P9BK20), CUL3 (A0A3P9BK67), ENSMZEG00005007882.1 (A0A3P9BKK4), ENSMZEG00005008051.1 (A0A3P9BL97), ENSMZEG00005008387.1 (A0A3P9BML1), ENSMZEG00005008471.1 (A0A3P9BMV4), ENSMZEG00005008524.1 (A0A3P9BN15), ENSMZEG00005008424.1 (A0A3P9BNB8), ENSMZEG00005008788.1 (A0A3P9BP72), ENSMZEG00005008842.1 (A0A3P9BPC3), ENSMZEG00005008813.1 (A0A3P9BQ37), ENSMZEG00005009180.1 (A0A3P9BQM6), ENSMZEG00005009070.1 (A0A3P9BR14), ENSMZEG00005009510.1 (A0A3P9BRV5), ENSMZEG00005009790.1 (A0A3P9BSW2), ENSMZEG00005010282.1 (A0A3P9BUR6), ENSMZEG00005010438.1 (A0A3P9BVA3), ENSMZEG00005010524.1 (A0A3P9BVH9), ENSMZEG00005010577.1 (A0A3P9BWJ7), ENSMZEG00005010930.1 (A0A3P9BX20), ENSMZEG00005011128.1 (A0A3P9BXR0), ENSMZEG00005011271.1 (A0A3P9BYM4), ENSMZEG00005011577.1 (A0A3P9BZL0), ENSMZEG00005011536.1 (A0A3P9BZT8), ENSMZEG00005011678.1 (A0A3P9C0D4), ENSMZEG00005011880.1 (A0A3P9C0Q3), ENSMZEG00005011920.1 (A0A3P9C0V1), ENSMZEG00005011945.1 (A0A3P9C1A4), ENSMZEG00005012249.1 (A0A3P9C237), ENSMZEG00005012931.1 (A0A3P9C4L1), ENSMZEG00005013315.1 (A0A3P9C639), ENSMZEG00005013341.1 (A0A3P9C645), ENSMZEG00005013244.1 (A0A3P9C679), ENSMZEG00005013277.1 (A0A3P9C6E9), ENSMZEG00005013222.1 (A0A3P9C6Q5), ENSMZEG00005013356.1 (A0A3P9C6T4), ENSMZEG00005013507.1 (A0A3P9C6V3), ENSMZEG00005013601.1 (A0A3P9C7N7), ENSMZEG00005014051.1 (A0A3P9C9G2), ENSMZEG00005014045.1 (A0A3P9C9K6), ENSMZEG00005014097.1 (A0A3P9C9P7), ENSMZEG00005014580.1 (A0A3P9CAW9), ENSMZEG00005014681.1 (A0A3P9CB93), ENSMZEG00005014859.1 (A0A3P9CBX6), ENSMZEG00005014808.1 (A0A3P9CC90), ENSMZEG00005014727.1 (A0A3P9CCL5), ENSMZEG00005014928.1 (A0A3P9CDC8), ENSMZEG00005015217.1 (A0A3P9CDH6), ENSMZEG00005015243.1 (A0A3P9CDI5), ENSMZEG00005015254.1 (A0A3P9CDY0), ENSMZEG00005015454.1 (A0A3P9CE96), ENSMZEG00005015418.1 (A0A3P9CEA3), ENSMZEG00005015617.1 (A0A3P9CEW1), ENSMZEG00005015641.1 (A0A3P9CF06), ENSMZEG00005016100.1 (A0A3P9CGN1), ENSMZEG00005016160.1 (A0A3P9CH96), ENSMZEG00005016969.1 (A0A3P9CK50), ENSMZEG00005017076.1 (A0A3P9CKL5), ENSMZEG00005016946.1 (A0A3P9CKR1), ENSMZEG00005017155.1 (A0A3P9CKT8), ENSMZEG00005017047.1 (A0A3P9CL25), ENSMZEG00005017812.1 (A0A3P9CP47), ENSMZEG00005018055.1 (A0A3P9CP52), ENSMZEG00005018335.1 (A0A3P9CQ85), ENSMZEG00005018356.1 (A0A3P9CQC0), ENSMZEG00005018695.1 (A0A3P9CRR8), ENSMZEG00005018328.1 (A0A3P9CRS5), ENSMZEG00005018985.1 (A0A3P9CSX0), ENSMZEG00005018711.1 (A0A3P9CTC6), ENSMZEG00005019125.1 (A0A3P9CU73), ENSMZEG00005019271.1 (A0A3P9CUT6), ENSMZEG00005019141.1 (A0A3P9CUY5), ENSMZEG00005019525.1 (A0A3P9CW22), ENSMZEG00005019893.1 (A0A3P9CWB0), ENSMZEG00005019902.1 (A0A3P9CWH2), ENSMZEG00005020065.1 (A0A3P9CXT2), ENSMZEG00005020189.1 (A0A3P9CY81), ENSMZEG00005020554.1 (A0A3P9CZ13), ENSMZEG00005020694.1 (A0A3P9CZG0), ENSMZEG00005020904.1 (A0A3P9D053), ENSMZEG00005020501.1 (A0A3P9D088), ENSMZEG00005020594.1 (A0A3P9D0J6), ENSMZEG00005021579.1 (A0A3P9D2V9), ENSMZEG00005021257.1 (A0A3P9D319), ENSMZEG00005021277.1 (A0A3P9D338), ENSMZEG00005021652.1 (A0A3P9D378), ENSMZEG00005021400.1 (A0A3P9D3B3), ENSMZEG00005021553.1 (A0A3P9D3X2), ENSMZEG00005021859.1 (A0A3P9D415), ENSMZEG00005021768.1 (A0A3P9D4R8), ENSMZEG00005022326.1 (A0A3P9D759), ENSMZEG00005022697.1 (A0A3P9D8M9), ENSMZEG00005023018.1 (A0A3P9D971), ENSMZEG00005022869.1 (A0A3P9D9A9), ENSMZEG00005023062.1 (A0A3P9D9Y8), ENSMZEG00005023382.1 (A0A3P9DAI7), ENSMZEG00005023788.1 (A0A3P9DBH7), ENSMZEG00005023485.1 (A0A3P9DBJ4), ENSMZEG00005023975.1 (A0A3P9DBW0), ENSMZEG00005023869.1 (A0A3P9DBW1), ENSMZEG00005023613.1 (A0A3P9DBY1), ENSMZEG00005024239.1 (A0A3P9DEE2), ENSMZEG00005024582.1 (A0A3P9DER2), ENSMZEG00005024478.1 (A0A3P9DES9), ENSMZEG00005024795.1 (A0A3P9DFG7), ENSMZEG00005025037.1 (A0A3P9DFP0), ENSMZEG00005025088.1 (A0A3P9DHC6), ENSMZEG00005025422.1 (A0A3P9DHV4), ENSMZEG00005025803.1 (A0A3P9DJH5), ENSMZEG00005025681.1 (A0A3P9DJM7), ENSMZEG00005026400.1 (A0A3P9DLY6), ENSMZEG00005026556.1 (A0A3P9DMA4), ENSMZEG00005026662.1 (A0A3P9DMN1), ENSMZEG00005026484.1 (A0A3P9DMU0), ENSMZEG00005026950.1 (A0A3P9DMU4), ENSMZEG00005018330.1 (A0A3P9DMX9), ENSMZEG00005027230.1 (A0A3P9DNZ5), ENSMZEG00005027129.1 (A0A3P9DQ14), ENSMZEG00005028239.1 (A0A3P9DTR3), ENSMZEG00005028591.1 (A0A3P9DUK3)
